L-leucine biosynthesis in Persicirhabdus sediminis

Class: Amino-acid biosynthesis. Proteins placed by automatic annotation (unreviewed entries).

Sub-pathway: L-leucine from 3-methyl-2-oxobutanoate
Step 1 of 4: 2-isopropylmalate synthase (EC 2.3.3.13). Genes: leuA (JIN82_02105, A0A8J7MC91)
  3-methyl-2-oxobutanoate + acetyl-CoA + H2O = (2S)-2-isopropylmalate + CoA + H(+) [RHEA:21524]
Step 2 of 4: 3-isopropylmalate dehydratase (EC 4.2.1.33). Genes: leuD (JIN82_16690, A0A8J7MF32), leuC (JIN82_16700, A0A8J7SM78)
  (2R,3S)-3-isopropylmalate = (2S)-2-isopropylmalate [RHEA:32287]
Step 3 of 4: 3-isopropylmalate dehydrogenase (EC 1.1.1.85). Genes: leuB (JIN82_05515, A0A8J7MCJ2)
  (2R,3S)-3-isopropylmalate + NAD(+) = 4-methyl-2-oxopentanoate + CO2 + NADH [RHEA:32271]
Step 4 of 4: branched-chain-amino-acid transaminase (EC 2.6.1.42). Genes: ilvE (JIN82_16365, A0A8J7MIQ6)
  L-leucine + 2-oxoglutarate = 4-methyl-2-oxopentanoate + L-glutamate [RHEA:18321]
  L-isoleucine + 2-oxoglutarate = (S)-3-methyl-2-oxopentanoate + L-glutamate [RHEA:24801]
  L-valine + 2-oxoglutarate = 3-methyl-2-oxobutanoate + L-glutamate [RHEA:24813]
